MapMan bin: Protein modification > glycosylation > O-linked glycosylation > serine/threonine O-linked glycosylation
Species: Tripterygium wilfordii
Database: MapMan bin assignment (PLAZA 5.0)
Identifier: 18.1.2.2
Parent bin: Protein modification > glycosylation > O-linked glycosylation
Child terms with annotated genes: Protein modification > glycosylation > O-linked glycosylation > serine/threonine O-linked glycosylation > O-fucosyltransferase (SPY) (2); Protein modification > glycosylation > O-linked glycosylation > serine/threonine O-linked glycosylation > N-acetylglucosamine transferase (SEC) (3); Protein modification > glycosylation > O-linked glycosylation > serine/threonine O-linked glycosylation > O-fucosyltransferase (OFT1) (2)

Protein modification > glycosylation > O-linked glycosylation > serine/threonine O-linked glycosylation > O-fucosyltransferase (SPY) (2):
- TWI74G0547
- TWI77G0440

Protein modification > glycosylation > O-linked glycosylation > serine/threonine O-linked glycosylation > N-acetylglucosamine transferase (SEC) (3):
- TWI34G1660
- TWI34G1961
- TWI60G1592

Protein modification > glycosylation > O-linked glycosylation > serine/threonine O-linked glycosylation > O-fucosyltransferase (OFT1) (2):
- TWI38G0211
- TWI63G0482
